Glutathione metabolism in Austrofundulus limnaeus

Class: Sulfur metabolism. Proteins placed by automatic annotation (unreviewed entries).

Member: gamma-glutamyltransferase (EC 2.3.2.2); glutathione gamma-glutamate hydrolase (EC 3.4.19.13). Genes: ggt5b (A0A2I4AUR5)
  an N-terminal (5-L-glutamyl)-[peptide] + an alpha-amino acid = 5-L-glutamyl amino acid + an N-terminal L-alpha-aminoacyl-[peptide] [RHEA:23904]
  glutathione + H2O = L-cysteinylglycine + L-glutamate [RHEA:28807]
  an S-substituted glutathione + H2O = an S-substituted L-cysteinylglycine + L-glutamate [RHEA:59468]
Member: gamma-glutamyltransferase (EC 2.3.2.2); glutathione gamma-glutamate hydrolase (EC 3.4.19.13). Genes: LOC106524089 (A0A2I4BZM4)
  an N-terminal (5-L-glutamyl)-[peptide] + an alpha-amino acid = 5-L-glutamyl amino acid + an N-terminal L-alpha-aminoacyl-[peptide] [RHEA:23904]
  an S-substituted glutathione + H2O = an S-substituted L-cysteinylglycine + L-glutamate [RHEA:59468]
  glutathione + H2O = L-cysteinylglycine + L-glutamate [RHEA:28807]
Member: glutathione gamma-glutamate hydrolase (EC 3.4.19.13); gamma-glutamyltransferase (EC 2.3.2.2). Genes: ggt7 (A0A2I4BYB9)
  glutathione + H2O = L-cysteinylglycine + L-glutamate [RHEA:28807]
  an N-terminal (5-L-glutamyl)-[peptide] + an alpha-amino acid = 5-L-glutamyl amino acid + an N-terminal L-alpha-aminoacyl-[peptide] [RHEA:23904]
  an S-substituted glutathione + H2O = an S-substituted L-cysteinylglycine + L-glutamate [RHEA:59468]
Member: glutathione gamma-glutamate hydrolase (EC 3.4.19.13); gamma-glutamyltransferase (EC 2.3.2.2). Genes: ggt1b (A0A2I4AUR2)
  an S-substituted glutathione + H2O = an S-substituted L-cysteinylglycine + L-glutamate [RHEA:59468]
  glutathione + H2O = L-cysteinylglycine + L-glutamate [RHEA:28807]
  an N-terminal (5-L-glutamyl)-[peptide] + an alpha-amino acid = 5-L-glutamyl amino acid + an N-terminal L-alpha-aminoacyl-[peptide] [RHEA:23904]
